Organism: Elaeis guineensis
Source: MapMan bin assignment (PLAZA 5.0)

Biosynthesis (9):
p5.00_sc00002_p0345, p5.00_sc00003_p0372, p5.00_sc00007_p0151, p5.00_sc00015_p0093, p5.00_sc00016_p0129, p5.00_sc00084_p0117, p5.00_sc00112_p0031, p5.00_sc00201_p0008, p5.00_sc00231_p0031

Modification and degradation (46):
p5.00_sc00036_p0029, p5.00_sc00108_p0018, p5.00_sc00348_p0016, p5.00_sc00009_p0073, p5.00_sc00064_p0033, p5.00_sc00064_p0028, p5.00_sc00050_p0169, p5.00_sc00004_p0222, p5.00_sc00064_p0030, p5.00_sc00059_p0025, p5.00_sc00113_p0004, p5.00_sc00064_p0032, p5.00_sc00049_p0039, p5.00_sc00108_p0016, p5.00_sc00045_p0186, p5.00_sc00134_p0069, p5.00_sc00023_p0206, p5.00_sc00054_p0155, p5.00_sc10520_p0001, p5.00_sc00004_p0224, p5.00_sc00051_p0098, p5.00_sc00362_p0008, p5.00_sc00108_p0019, p5.00_sc00070_p0057, p5.00_sc00102_p0023,
p5.00_sc00113_p0003, p5.00_sc00001_p0466, p5.00_sc00007_p0249, p5.00_sc00168_p0013, p5.00_sc00023_p0207, p5.00_sc10645_p0001, p5.00_sc00004_p0218, p5.00_sc00035_p0124, p5.00_sc00045_p0075, p5.00_sc00036_p0030, p5.00_sc00002_p0260, p5.00_sc00035_p0125, p5.00_sc00004_p0221, p5.00_sc00013_p0055, p5.00_sc02913_p0003, p5.00_sc00023_p0042, p5.00_sc00038_p0138, p5.00_sc00004_p0364, p5.00_sc00025_p0149, p5.00_sc00036_p0031, p5.00_sc02913_p0002

MapMan bin: Cell wall organisation > pectin > homogalacturonan
Identifier: 21.3.1
Parent bin: Cell wall organisation > pectin
Child terms with annotated genes: Cell wall organisation > pectin > homogalacturonan > biosynthesis (9); Cell wall organisation > pectin > homogalacturonan > modification and degradation (46)
